Phospholipid biosynthesis in Alteracholeplasma palmae J233

Genome GCF_000968055.1 (Mycoplasmota); 7 of 8 orthologous groups present.

- PlsC, 1-acyl-sn-glycerol-3-phosphate acyltransferase (COG0204; EC 2.3.1.51): BN854_RS04470 (WP_026659841.1, 262 aa), BN854_RS05235 (WP_026660966.1, 253 aa), BN854_RS07365 (WP_026654539.1, 598 aa)
  a 1-acyl-sn-glycero-3-phosphate + an acyl-CoA = a 1,2-diacyl-sn-glycero-3-phosphate + CoA
- CdsA, CDP-diglyceride synthetase (COG0575; EC 2.7.7.41): BN854_RS01435 (WP_026655694.1, 316 aa)
  a 1,2-diacyl-sn-glycero-3-phosphate + CTP + H(+) = a CDP-1,2-diacyl-sn-glycerol + diphosphate
- Cls, Phosphatidylserine/phosphatidylglycerophosphate/cardiolipin synthase (COG1502; EC 2.7.8.8): BN854_RS01110 (WP_026655217.1, 358 aa), BN854_RS05385 (WP_030003529.1, 502 aa)
  a CDP-1,2-diacyl-sn-glycerol + L-serine = a 1,2-diacyl-sn-glycero-3-phospho-L-serine + CMP + H(+)
- Psd, Phosphatidylserine decarboxylase (COG0688; EC 4.1.1.65): BN854_RS07165 (WP_030003866.1, 283 aa)
  a 1,2-diacyl-sn-glycero-3-phospho-L-serine + H(+) = a 1,2-diacyl-sn-glycero-3-phosphoethanolamine + CO2
- PgsA, Phosphatidylglycerophosphate synthase (COG0558; EC 2.7.8.5): BN854_RS03020 (WP_026657972.1, 184 aa), BN854_RS03600 (WP_026658723.1, 189 aa)
  a CDP-1,2-diacyl-sn-glycerol + sn-glycerol 3-phosphate = a 1,2-diacyl-sn-glycero-3-phospho-(1'-sn-glycero-3'-phosphate) + CMP + H(+)
- PgpA, Phosphatidylglycerophosphatase A (COG1267; EC 3.1.3.27): BN854_RS02035 (WP_026656885.1, 179 aa), BN854_RS02340 (WP_026657083.1, 191 aa)
  a 1,2-diacyl-sn-glycero-3-phospho-(1'-sn-glycero-3'-phosphate) + H2O = a 1,2-diacyl-sn-glycero-3-phospho-(1'-sn-glycerol) + phosphate
- PgpB, Membrane-associated phospholipid phosphatase (COG0671; EC 3.1.3.27): BN854_RS05060 (WP_026660685.1, 293 aa)
  a 1,2-diacyl-sn-glycero-3-phospho-(1'-sn-glycero-3'-phosphate) + H2O = a 1,2-diacyl-sn-glycero-3-phospho-(1'-sn-glycerol) + phosphate
Not found in this genome: PlsB (COG2937)
